Organism: Bosea vaviloviae Vaf18, genome GCF_001741865.1 (Alphaproteobacteria); 7 of 7 orthologous groups of one pathway present.

- SsuD, Pyrimidine monooxygenase RutA (COG2141; EC 1.14.99.46): BHK69_RS00180 (WP_069688348.1, 441 aa), BHK69_RS00200 (WP_069688352.1, 391 aa), BHK69_RS01985 (WP_069688649.1, 335 aa), BHK69_RS08805 (WP_069689764.1, 362 aa), BHK69_RS09815 (WP_069689942.1, 345 aa), BHK69_RS10960 (WP_069690128.1, 338 aa), BHK69_RS14395 (WP_069690697.1, 356 aa), BHK69_RS17485 (WP_069691212.1, 462 aa)
  (1) uracil + FMNH2 + NADH + O2 = (Z)-3-ureidoacrylate + FMN + NAD(+) + H2O + H(+). (2) thymine + FMNH2 + NADH + O2 = (Z)-2-methylureidoacrylate + FMN + NAD(+) + H2O + H(+)
- PncA, Ureidoacrylate amidohydrolase (COG1335; EC 3.5.1.110): BHK69_RS03455 (WP_069688888.1, 542 aa), BHK69_RS09165 (WP_069689829.1, 176 aa), BHK69_RS13415 (WP_244548492.1, 181 aa), BHK69_RS13880 (WP_069693645.1, 195 aa), BHK69_RS14385 (WP_069690696.1, 217 aa), BHK69_RS19185 (WP_069691494.1, 222 aa), BHK69_RS19725 (WP_069693815.1, 211 aa), BHK69_RS20275 (WP_083269575.1, 244 aa), BHK69_RS25600 (WP_069692570.1, 228 aa), BHK69_RS28905 (WP_069693124.1, 200 aa)
  (1) (Z)-3-ureidoacrylate + H2O + H(+) = (Z)-3-aminoacrylate + NH4(+) + CO2. (2) (Z)-2-methylureidoacrylate + H2O + H(+) = (Z)-2-methylaminoacrylate + NH4(+) + CO2
- RidA, Enamine deaminase RidA (COG0251; EC 3.5.99.10): BHK69_RS02970 (WP_069688809.1, 115 aa), BHK69_RS03575 (WP_069688909.1, 129 aa), BHK69_RS04915 (WP_069689132.1, 116 aa), BHK69_RS06550 (WP_069689394.1, 142 aa), BHK69_RS06815 (WP_069689438.1, 114 aa), BHK69_RS09035 (WP_069689804.1, 143 aa), BHK69_RS12225 (WP_069690343.1, 152 aa), BHK69_RS14030 (WP_069690639.1, 119 aa), BHK69_RS17370 (WP_069691191.1, 133 aa), BHK69_RS17895 (WP_069691275.1, 135 aa), BHK69_RS20510 (WP_069691714.1, 135 aa), BHK69_RS20820 (WP_069691764.1, 156 aa), BHK69_RS21885 (WP_069691940.1, 155 aa), BHK69_RS24755 (WP_148663579.1, 126 aa), BHK69_RS26315 (WP_069693981.1, 127 aa), BHK69_RS26740 (WP_069692762.1, 130 aa), BHK69_RS29885 (WP_069694126.1, 130 aa)
  (1) 2-iminobutanoate + H2O = 2-oxobutanoate + NH4(+). (2) 2-iminopropanoate + H2O = pyruvate + NH4(+)
- NfnB, Malonic semialdehyde reductase (COG0778; EC 1.1.1.298): BHK69_RS00230 (WP_069688356.1, 199 aa), BHK69_RS09235 (WP_069689840.1, 206 aa), BHK69_RS15965 (WP_083269478.1, 248 aa), BHK69_RS23430 (WP_069692202.1, 189 aa), BHK69_RS28980 (WP_069693137.1, 227 aa)
  3-hydroxypropanoate + NADP(+) = 3-oxopropanoate + NADPH + H(+)
- YdfG, 3-hydroxy acid dehydrogenase (COG4221; 1.1.1.298;EC 1.1.1.381): BHK69_RS03250 (WP_069688854.1, 242 aa), BHK69_RS06540 (WP_069689392.1, 237 aa), BHK69_RS08415 (WP_069689699.1, 283 aa), BHK69_RS15360 (WP_069690857.1, 242 aa), BHK69_RS17745 (WP_069691253.1, 249 aa), BHK69_RS21510 (WP_069691882.1, 252 aa), BHK69_RS22780 (WP_069692090.1, 253 aa)
  3-hydroxypropanoate + NADP(+) = 3-oxopropanoate + NADPH + H(+); L-allo-threonine + NADP(+) = aminoacetone + CO2 + NADPH
- RutF, NADH-flavin reductase (COG1853; EC 1.5.1.42): BHK69_RS00215 (WP_069688353.1, 189 aa), BHK69_RS01420 (WP_069693270.1, 185 aa), BHK69_RS07030 (WP_244548421.1, 232 aa), BHK69_RS08815 (WP_148663356.1, 331 aa), BHK69_RS21100 (WP_069691814.1, 180 aa), BHK69_RS23425 (WP_069692201.1, 201 aa), BHK69_RS23930 (WP_069692287.1, 172 aa), BHK69_RS25490 (WP_148663588.1, 212 aa), BHK69_RS30140 (WP_083269972.1, 205 aa), BHK69_RS33395 (WP_069689941.1, 590 aa)
  FMNH2 + NAD(+) = FMN + NADH + 2 H(+)
- UraA, Xanthine/uracil permease (COG2233): BHK69_RS24710 (WP_069692421.1, 423 aa)

Pathway or system: Pyrimidine degradation.
